Organism: Sphingobium fontiphilum. Proteins placed by automatic annotation (unreviewed entries).

Sub-pathway: L-glutamate and succinate from L-arginine
Step 2 of 5: N-succinylarginine dihydrolase (EC 3.5.3.23). Genes: astB (GGR44_000374, A0A7W6DJ17)
  N(2)-succinyl-L-arginine + 2 H2O + 2 H(+) = N(2)-succinyl-L-ornithine + 2 NH4(+) + CO2 [RHEA:19533]

Pathway: L-arginine degradation via AST pathway (amino-acid degradation) in Sphingobium fontiphilum.
